Cell wall polysaccharide biosynthesis in Corynebacterium liangguodongii

Class: Cell wall biogenesis. Proteins placed by automatic annotation (unreviewed entries).

Other members. Genes: C3E79_00515 (A0A2S0WBK9)
